Pathway: Pertussis - Neophocaena asiaeorientalis asiaeorientalis (Yangtze finless porpoise)
KEGG pathway nasi05133
Organism: Neophocaena asiaeorientalis asiaeorientalis (Yangtze finless porpoise) (Eukaryotes > Animals > Mammals > Artiodactyla)
Genes are placed on KEGG's reference pathway by orthology. The organism may not use every step.
Class: Human Diseases > Infectious disease: bacterial

Pertussis, also known as whooping cough, is an acute respiratory infectious disease caused by a bacteria called Bordetella Pertussis. The characteristic symptoms are paroxysmal cough, inspiratory wheezing and post-tussive vomiting. Following the inhalation of respiratory secretions from an infected individual, bacteria enter the upper respiratory tract and adhere to epithelial cells. Several adhesion factors have been implicated: the filamentous hemagglutinin (FHA), fimbriae, and pertactin (Prn). Pertussis toxin (Ptx) and adenylate cyclase toxin (ACT) have been identified so far as major protein toxins of B. pertussis. PTX is a hexameric AB5-type exotoxin. Catalytic A subunit catalyzes the ADP-ribosylation of the Gi subunits of the heterotrimeric G protein, then inhibits multiple downstream pathways. ACT is able to penetrate the cytoplasmic membrane of host cells and becomes activated through the cleavage and the binding of calmodulin (CaM). Activated ACT converts ATP to cyclic AMP and subverts cellular signaling pathways.

[Interactions and regulation (reference wiring, genes placed by orthology)]
* ATP is linked to RHOA (relation type not given).
* RHOA indirectly activates CFL1/CFL2/112407461 [CFL].
* Potassium cation is linked to the complex of CASP1 + NLRP3 (relation type not given).
* The complex of CASP1 + NLRP3 activates IL1B.
* 3',5'-Cyclic AMP is linked to MAPK12 group (MAPK12, MAPK11, MAPK14, MAPK13) and MAPK3/MAPK1 (relation type not given).
* MAPK12 group activates FOS/JUN by phosphorylation.
* MAPK3/MAPK1 activates FOS/JUN by phosphorylation.
* SERPING1 inhibits the complex of C1R + C1S + C1QA/C1QB/C1QC.
* The complex of C1R + C1S + C1QA/C1QB/C1QC activates the complex of 112395446 [C4] + C2.
* The complex of 112395446 [C4] + C2 indirectly activates C3 and C5.
* C4BPA/C4BPB inhibits 112395446 [C4].
* IRF1 induces expression of IL12A/IL12B.
* IRF8 induces expression of IL12A/IL12B.
* TLR4 activates the complex of MYD88 + TIRAP and TICAM2.
* TLR4 indirectly activates MAPK3/MAPK1 and GNAI2/GNAI1/GNAI3 by phosphorylation.
* TICAM2 activates TICAM1.
* TICAM1 indirectly activates IRF3.
* GNAI2/GNAI1/GNAI3 indirectly activates MAPK12 group, MAPK8/MAPK10/MAPK9 and MAPK3/MAPK1 by phosphorylation.
* MAPK8/MAPK10/MAPK9 activates FOS/JUN by phosphorylation.
* MYD88 activates the complex of IRAK1 + IRAK4.
* The complex of IRAK1 + IRAK4 activates TRAF6.
* TRAF6 indirectly activates MAPK12 group and MAPK8/MAPK10/MAPK9 by phosphorylation.
* TRAF6 indirectly activates NFKB1/RELA.
* NOD1 indirectly activates IL1A/IL1B.
* IL1A/IL1B indirectly activates NOS2.

[Genes]
* C1R (112391673): complement component 1, r subcomponent [K01330; EC 3.4.21.41]
* C1S (112391771): complement component 1, s subcomponent [K01331; EC 3.4.21.42]
* C2 (112395374): complement component 2 [K01332; EC 3.4.21.43]
* CASP1 (112415749): caspase 1 [K01370; EC 3.4.22.36]
* CALM1 (112393864): calmodulin-1 [K02183]
* 112400993: calmodulin-like [K02183]
* CALM2 (112405194): calmodulin-2 [K02183]
* 112407558: calmodulin-like [K02183]
* 112407559: calmodulin-like protein 3 [K02183]
* CALML6 (112409928): calmodulin-like protein 6 isoform X1 [K02183]
* CALML4 (112410874): calmodulin-like protein 4 isoform X1 [K02183]
* CALM3 (112415452): calmodulin-3 [K02183]
* CASP3 (112409662): caspase-3 isoform X1 [K02187; EC 3.4.22.56]
* NFKB1 (112393728): nuclear factor NF-kappa-B p105 subunit isoform X1 [K02580]
* TNF (112395421): tumor necrosis factor [K03156]
* TRAF6 (112404544): TNF receptor-associated factor 6 isoform X1 [K03175; EC 2.3.2.27]
* C1QA (112414334): complement C1q subcomponent subunit A [K03986]
* C1QB (112414446): complement C1q subcomponent subunit B [K03987]
* C1QC (112414447): complement C1q subcomponent subunit C [K03988]
* 112395446: complement C4-like [K03989]
* C3 (112400183): LOW QUALITY PROTEIN: complement C3 [K03990]
* C5 (112411308): complement C5 [K03994]
* SERPING1 (112402378): plasma protease C1 inhibitor isoform X1 [K04001]
* C4BPA (112403525): complement component 4 binding protein alpha [K04002]
* C4BPB (112403521): complement component 4 binding protein beta [K04003]
* MAPK3 (112399342): mitogen-activated protein kinase 3 [K04371; EC 2.7.11.24]
* MAPK1 (112412232): mitogen-activated protein kinase 1 [K04371; EC 2.7.11.24]
* FOS (112394907): proto-oncogene c-Fos [K04379]
* IL1A (112398992): interleukin-1 alpha [K04383]
* CD14 (112404384): monocyte differentiation antigen CD14 [K04391]
* CASP7 (112406937): caspase-7 isoform X1 [K04397; EC 3.4.22.60]
* MAPK8 (112395723): mitogen-activated protein kinase 8 isoform X1 [K04440; EC 2.7.11.24]
* MAPK10 (112412478): mitogen-activated protein kinase 10 isoform X1 [K04440; EC 2.7.11.24]
* MAPK9 (112413113): mitogen-activated protein kinase 9 isoform X1 [K04440; EC 2.7.11.24]
* MAPK12 (112394646): mitogen-activated protein kinase 12 isoform X1 [K04441; EC 2.7.11.24]
* MAPK11 (112394700): mitogen-activated protein kinase 11 [K04441; EC 2.7.11.24]
* MAPK14 (112413792): mitogen-activated protein kinase 14 isoform X1 [K04441; EC 2.7.11.24]
* MAPK13 (112413934): mitogen-activated protein kinase 13 isoform X1 [K04441; EC 2.7.11.24]
* JUN (112407080): LOW QUALITY PROTEIN: transcription factor AP-1 [K04448]
* RHOA (112395211): transforming protein RhoA [K04513]
* IL1B (112398981): interleukin-1 beta [K04519]
* GNAI2 (112394627): guanine nucleotide-binding protein G(i) subunit alpha-2 [K04630]
* GNAI1 (112395048): guanine nucleotide-binding protein G(i) subunit alpha-1 [K04630]
* GNAI3 (112397853): guanine nucleotide-binding protein G(k) subunit alpha [K04630]
* MYD88 (112407416): myeloid differentiation primary response protein MyD88 [K04729]
* IRAK1 (112406760): interleukin-1 receptor-associated kinase 1 [K04730; EC 2.7.11.1]
* IRAK4 (112396652): interleukin-1 receptor-associated kinase 4 isoform X1 [K04733; EC 2.7.11.1]
* RELA (112402272): transcription factor p65 [K04735]
* LY96 (112413703): lymphocyte antigen 96 [K05400]
* TIRAP (112396829): toll/interleukin-1 receptor domain-containing adapter protein [K05403]
* IL6 (112395338): interleukin-6 [K05405]
* IL12A (112406240): interleukin-12 subunit alpha [K05406]
* TICAM2 (112398647): TIR domain-containing adapter molecule 2 [K05409]
* IRF3 (112415465): interferon regulatory factor 3 [K05411]
* IL12B (112415192): interleukin-12 subunit beta [K05425]
* IL23A (112394098): interleukin 23 subunit alpha [K05426]
* IL10 (112403503): interleukin-10 [K05443]
* 112405640: C-X-C motif chemokine 5/6 [K05506]
* ITGB1 (112413437): integrin beta-1 isoform X1 [K05719]
* CFL1 (112402364): cofilin-1 isoform X1 [K05765]
* 112407461: LOW QUALITY PROTEIN: cofilin-1-like [K05765]
* CFL2 (112411171): cofilin-2 [K05765]
* TICAM1 (112400342): TIR domain-containing adapter molecule 1 [K05842]
* ITGAM (112399313): integrin alpha-M isoform X1 [K06461]
* ITGB2 (112408691): integrin beta-2 [K06464]
* ITGA5 (112393994): integrin alpha-5 [K06484]
* NOD1 (112406262): nucleotide-binding oligomerization domain-containing protein 1 [K08727]
* IRF1 (112401369): interferon regulatory factor 1 [K09444]
* CXCL8 (112405659): interleukin-8 [K10030]
* 112396492: pulmonary surfactant-associated protein A [K10067]
* IRF8 (112393447): interferon regulatory factor 8 isoform X1 [K10155]
* TLR4 (112411200): toll-like receptor 4 isoform X1 [K10160]
* NLRP3 (112406183): NACHT, LRR and PYD domains-containing protein 3 [K12800]
* NOS2 (112394495): nitric oxide synthase, inducible [K13241; EC 1.14.13.39]
